A KEGG organism pathway
Organism: Janibacter zhaoxuefangae G56
Projected from a reference pathway through KEGG orthologs, so not all of it need apply to this organism.
Only part of this genome's gene assignments is listed here.

## Reactions
- L-Threonine => 2-Oxobutanoate. L-Threonine <=> 2-Oxobutanoate + Ammonia (R00996, EC 4.3.1.19). Catalysed by threonine dehydratase: ilvA (ACQBAS_12690).

This pathway is Valine, leucine and isoleucine biosynthesis - Janibacter zhaoxuefangae G56.
KEGG pathway jza00290
Class: Metabolism > Amino acid metabolism

## Modules complete in this genome
- Isoleucine biosynthesis, threonine => 2-oxobutanoate => isoleucine (M00570)
